A KEGG organism pathway
Organism: Symmachiella dynata (Prokaryotes > Bacteria > Planctomycetota > Symmachiella)
Derived from the reference map by orthology, which does not show that the pathway is active here.

[Reaction sequence 1 (genes listed for only part of it)]
Step 1: L-Glutamate => 4-Aminobutanoate. L-Glutamate <=> 4-Aminobutanoate + CO2 (R00261, EC 4.1.1.15). Catalysed by glutamate decarboxylase: gadB_1 (Mal52_57610), gadB_2 (Mal52_57800).
Step 2: 4-Aminobutanoate <=> Succinate semialdehyde. 4-Aminobutanoate + 2-Oxoglutarate <=> Succinate semialdehyde + L-Glutamate (R01648, EC 2.6.1.19). Catalysed by 4-aminobutyrate aminotransferase / (S)-3-amino-2-methylpropionate transaminase / 5-aminovalerate transaminase: puuE (Mal52_22970).
Step 3: Succinate semialdehyde => Succinate. Reaction R00713 or R00714. No gene is listed for this step.

[Further reactions]
  L-Glutamate <=> Ammonia + 2-Oxoglutarate. L-Glutamate + NAD+ + H2O <=> 2-Oxoglutarate + Ammonia + NADH + H+ (R00243, EC 1.4.1.3). Catalysed by glutamate dehydrogenase (NAD(P)+): gdhA (Mal52_36110).
  L-Glutamate <=> Ammonia + 2-Oxoglutarate. L-Glutamate + NADP+ + H2O <=> 2-Oxoglutarate + Ammonia + NADPH + H+ (R00248, EC 1.4.1.13, 1.4.1.3). Catalysed by glutamate dehydrogenase (NAD(P)+): gdhA; glutamate synthase (NADPH) large chain: gltB_1 (Mal52_03510); glutamate synthase (NADPH) small chain: gltB_2 (Mal52_03520).
  L-Glutamine + 2-Oxoglutarate => L-Glutamate. 2 L-Glutamate + NADP+ <=> L-Glutamine + 2-Oxoglutarate + NADPH + H+ (R00114, EC 1.4.1.13). Catalysed by glutamate synthase (NADPH) large chain: gltB_1; glutamate synthase (NADPH) small chain: gltB_2.
  L-Glutamate => L-Glutamine. ATP + L-Glutamate + Ammonia <=> ADP + Orthophosphate + L-Glutamine (R00253, EC 6.3.1.2). Catalysed by glutamine synthetase: glnA_1 (Mal52_01970), glnA_2 (Mal52_15610), glnA_3 (Mal52_45460), glnA_4 (Mal52_48490).
  L-Glutamine => Ammonia + L-Glutamate. L-Glutamine + H2O <=> L-Glutamate + Ammonia (R00256, EC 3.5.1.2, 6.3.5.5). Catalysed by carbamoyl-phosphate synthase large subunit: carB (Mal52_49310); carbamoyl-phosphate synthase small subunit: carA (Mal52_49040); phosphoribosylformylglycinamidine synthase subunit PurQ / glutaminase: purQ (Mal52_07090).
  L-Glutamine => Carbamoyl phosphate. 2 ATP + L-Glutamine + HCO3- + H2O <=> 2 ADP + Orthophosphate + L-Glutamate + Carbamoyl phosphate (R00575, EC 6.3.5.5). Catalysed by carbamoyl-phosphate synthase large subunit: carB; carbamoyl-phosphate synthase small subunit: carA.
  L-Glutamine => D-Glucosamine 6-phosphate. L-Glutamine + D-Fructose 6-phosphate <=> L-Glutamate + D-Glucosamine 6-phosphate (R00768, EC 2.6.1.16). Catalysed by glutamine---fructose-6-phosphate transaminase (isomerizing): glmS (Mal52_05060).
  L-Glutamine => 5-Phosphoribosylamine. 5-Phosphoribosylamine + Diphosphate + L-Glutamate <=> L-Glutamine + 5-Phospho-alpha-D-ribose 1-diphosphate + H2O (R01072, EC 2.4.2.14). Catalysed by amidophosphoribosyltransferase: purF (Mal52_54760).
  (S)-1-Pyrroline-5-carboxylate <=> L-Glutamate. (S)-1-Pyrroline-5-carboxylate + NAD+ + 2 H2O <=> L-Glutamate + NADH + H+ (R00707, EC 1.2.1.88). Catalysed by RHH-type transcriptional regulator, proline utilization regulon repressor / proline dehydrogenase / delta 1-pyrroline-5-carboxylate dehydrogenase: rocA1 (Mal52_50200).
  (S)-1-Pyrroline-5-carboxylate <=> L-Glutamate. (S)-1-Pyrroline-5-carboxylate + NADP+ + 2 H2O <=> L-Glutamate + NADPH + H+ (R00708, EC 1.2.1.88). Catalysed by RHH-type transcriptional regulator, proline utilization regulon repressor / proline dehydrogenase / delta 1-pyrroline-5-carboxylate dehydrogenase: rocA1.
  Pyruvate => L-Alanine. L-Alanine + NAD+ + H2O <=> Pyruvate + Ammonia + NADH + H+ (R00396, EC 1.4.1.1). Catalysed by alanine dehydrogenase: ald (Mal52_55520).
  L-Alanine => Pyruvate. L-Alanine + Glyoxylate <=> Pyruvate + Glycine (R00369, EC 2.6.1.44). Catalysed by alanine-glyoxylate transaminase / serine-glyoxylate transaminase / serine-pyruvate transaminase: pucG (Mal52_08520).
  L-Aspartate <=> Oxaloacetate. L-Aspartate + 2-Oxoglutarate <=> Oxaloacetate + L-Glutamate (R00355, EC 2.6.1.1). Catalysed by aspartate aminotransferase: Mal52_34310, Mal52_48440.
  L-Aspartate => Oxaloacetate. L-Aspartate + H2O + Oxygen <=> Oxaloacetate + Ammonia + Hydrogen peroxide (R00357, EC 1.4.3.16). Catalysed by L-aspartate oxidase: nadB (Mal52_52340).
  L-Aspartate <=> L-Asparagine. ATP + L-Aspartate + L-Glutamine + H2O <=> AMP + Diphosphate + L-Asparagine + L-Glutamate (R00578, EC 6.3.5.4). Catalysed by asparagine synthase (glutamine-hydrolysing): asnB_1 (Mal52_03810), asnB_2 (Mal52_20930), asnB_3 (Mal52_38680).
  L-Aspartate => N6-(1,2-Dicarboxyethyl)-AMP. GTP + IMP + L-Aspartate <=> GDP + Orthophosphate + N6-(1,2-Dicarboxyethyl)-AMP (R01135, EC 6.3.4.4). Catalysed by adenylosuccinate synthase: purA_1 (Mal52_13210), purA_2 (Mal52_53460).
  N6-(1,2-Dicarboxyethyl)-AMP => Fumarate. N6-(1,2-Dicarboxyethyl)-AMP <=> Fumarate + AMP (R01083, EC 4.3.2.2). Catalysed by adenylosuccinate lyase: purB (Mal52_56530).
  L-Aspartate => N-Carbamoyl-L-aspartate. Carbamoyl phosphate + L-Aspartate <=> Orthophosphate + N-Carbamoyl-L-aspartate (R01397, EC 2.1.3.2). Catalysed by aspartate carbamoyltransferase catalytic subunit: pyrB (Mal52_52120).
  L-Aspartate => N-(L-Arginino)succinate. ATP + L-Citrulline + L-Aspartate <=> AMP + Diphosphate + N-(L-Arginino)succinate (R01954, EC 6.3.4.5). Catalysed by argininosuccinate synthase: argG (Mal52_25860).
  N-(L-Arginino)succinate => Fumarate. N-(L-Arginino)succinate <=> Fumarate + L-Arginine (R01086, EC 4.3.2.1). Catalysed by argininosuccinate lyase: Mal52_16680.

[Compounds on the reference map, across all species]
Ammonia; Pyruvate; L-Glutamate; 2-Oxoglutarate; Oxaloacetate; L-Alanine; Succinate; L-Aspartate; L-Glutamine; Fumarate; L-Asparagine; Citrate; Carbamoyl phosphate; Succinate semialdehyde; 4-Aminobutanoate; D-Glucosamine 6-phosphate; D-Aspartate; N-Carbamoyl-L-aspartate; 2-Oxoglutaramate; N-Acetyl-L-aspartate; 2-Oxosuccinamate; 5-Phosphoribosylamine; N-(L-Arginino)succinate; N6-(1,2-Dicarboxyethyl)-AMP; (S)-1-Pyrroline-5-carboxylate; N-Acetylaspartylglutamate; beta-Citryl-L-glutamate; N-Acetylaspartylglutamylglutamate

This pathway is Alanine, aspartate and glutamate metabolism - Symmachiella dynata.
KEGG pathway sdyn00250
Class: Metabolism > Amino acid metabolism

[Related pathways]
  Glycolysis / Gluconeogenesis; Citrate cycle (TCA cycle); Arginine biosynthesis; Purine metabolism; Pyrimidine metabolism; Glycine, serine and threonine metabolism; Monobactam biosynthesis; Lysine biosynthesis; Arginine and proline metabolism; Histidine metabolism; beta-Alanine metabolism; Cyanoamino acid metabolism; D-Amino acid metabolism; Glutathione metabolism; Amino sugar and nucleotide sugar metabolism; Pyruvate metabolism; Glyoxylate and dicarboxylate metabolism; Butanoate metabolism; C5-Branched dibasic acid metabolism; Nicotinate and nicotinamide metabolism; Pantothenate and CoA biosynthesis; Porphyrin metabolism; Nitrogen metabolism
